XMP biosynthesis via de novo pathway in Xanthomarina spongicola

Class: Purine metabolism. Proteins placed by automatic annotation (unreviewed entries).

Sub-pathway: XMP from IMP
Step 1 of 1: IMP dehydrogenase (EC 1.1.1.205). Genes: guaB (LX78_02349, A0A316E4V2)
  IMP + NAD(+) + H2O = XMP + NADH + H(+) [RHEA:11708]
